Pathway: Protein processing in endoplasmic reticulum - Nocardia brasiliensis
KEGG pathway nbr04141
Organism: Nocardia brasiliensis (Prokaryotes > Bacteria > Actinomycetota > Nocardia)
The steps and any description are KEGG's general ones. This genome's genes are matched to them by orthology.
Class: Genetic Information Processing > Folding, sorting and degradation

Genes:
* O3I_000350: heat shock protein 90 [K04079]
* O3I_009260: heat shock protein 90 [K04079]
* O3I_018105: Heat shock protein hspX (Alpha-crstallin) (14 kDa antigen) (Hsp16.3) [K13993]
* O3I_018915: Molecular chaperone (Small heat shock protein) [K13993]
* O3I_019385: Molecular chaperone (Small heat shock protein) [K13993]
